Pyrimidine metabolism - Cetobacterium somerae
KEGG pathway csom00240
Organism: Cetobacterium somerae (Prokaryotes > Bacteria > Fusobacteriota > Cetobacterium)
Derived from the reference map by orthology, which does not show that the pathway is active here.
Class: Metabolism > Nucleotide metabolism

Pyrimidine ribonucleotide biosynthesis, UMP => UDP/UTP,CDP/CTP (module M00052, complete in this genome)
1. UMP <=> UDP. ATP + UMP <=> ADP + UDP (R00158, EC 2.7.4.22). Catalysed by uridylate kinase: pyrH (MKD34_07415).
2. UDP <=> UTP. ATP + UDP <=> ADP + UTP (R00156, EC 2.7.4.6). Catalysed by nucleoside-diphosphate kinase: ndk (MKD34_04025).
3. UTP => CTP. ATP + UTP + Ammonia <=> ADP + Orthophosphate + CTP (R00571, EC 6.3.4.2). Catalysed by CTP synthase: MKD34_10785. Alternatively: ATP + UTP + L-Glutamine + H2O <=> ADP + Orthophosphate + CTP + L-Glutamate (R00573, EC 6.3.4.2). Catalysed by CTP synthase: MKD34_10785.
4. CTP <=> CDP. ATP + CDP <=> ADP + CTP (R00570, EC 2.7.4.6). Catalysed by nucleoside-diphosphate kinase: ndk.

Deoxyribonucleotide biosynthesis, ADP/GDP/CDP/UDP => dATP/dGTP/dCTP/dUTP (module M00053, complete in this genome)
1. ADP => dADP. dADP + Thioredoxin disulfide + H2O <=> Thioredoxin + ADP (R02017, EC 1.17.4.1). Catalysed by ribonucleoside-diphosphate reductase alpha chain: MKD34_09215; ribonucleoside-diphosphate reductase beta chain: MKD34_09220.
2. dADP => dATP. ATP + dADP <=> ADP + dATP (R01137, EC 2.7.4.6). Catalysed by nucleoside-diphosphate kinase: ndk.
3. New starting compound: GDP => dGDP. dGDP + Thioredoxin disulfide + H2O <=> GDP + Thioredoxin (R02019, EC 1.17.4.1). Catalysed by ribonucleoside-diphosphate reductase alpha chain: MKD34_09215; ribonucleoside-diphosphate reductase beta chain: MKD34_09220.
4. dGDP => dGTP. ATP + dGDP <=> ADP + dGTP (R01857, EC 2.7.4.6). Catalysed by nucleoside-diphosphate kinase: ndk.
5. New starting compound: CDP => dCDP. dCDP + Thioredoxin disulfide + H2O <=> Thioredoxin + CDP (R02024, EC 1.17.4.1). Catalysed by ribonucleoside-diphosphate reductase alpha chain: MKD34_09215; ribonucleoside-diphosphate reductase beta chain: MKD34_09220.
6. dCDP <=> dCTP. ATP + dCDP <=> ADP + dCTP (R02326, EC 2.7.4.6). Catalysed by nucleoside-diphosphate kinase: ndk.
7. New starting compound: UDP => dUDP. dUDP + Thioredoxin disulfide + H2O <=> Thioredoxin + UDP (R02018, EC 1.17.4.1). Catalysed by ribonucleoside-diphosphate reductase alpha chain: MKD34_09215; ribonucleoside-diphosphate reductase beta chain: MKD34_09220.
8. dUDP <=> dUTP. ATP + dUDP <=> ADP + dUTP (R02331, EC 2.7.4.6). Catalysed by nucleoside-diphosphate kinase: ndk.

De novo pyrimidine biosynthesis, glutamine (+ PRPP) => UMP (module M00051, partly present)
1. L-Glutamine => Carbamoyl phosphate. 2 ATP + L-Glutamine + HCO3- + H2O <=> 2 ADP + Orthophosphate + L-Glutamate + Carbamoyl phosphate (R00575, EC 6.3.5.5). Catalysed by carbamoyl-phosphate synthase large subunit: carB (MKD34_06715); carbamoyl-phosphate synthase small subunit: MKD34_06720.
2. Carbamoyl phosphate => N-Carbamoyl-L-aspartate. Carbamoyl phosphate + L-Aspartate <=> Orthophosphate + N-Carbamoyl-L-aspartate (R01397, EC 2.1.3.2). Catalysed by aspartate carbamoyltransferase catalytic subunit: pyrB (MKD34_06665).
3. N-Carbamoyl-L-aspartate <=> (S)-Dihydroorotate. (S)-Dihydroorotate + H2O <=> N-Carbamoyl-L-aspartate (R01993, EC 3.5.2.3). Catalysed by dihydroorotase: MKD34_06645.
4. (S)-Dihydroorotate <=> Orotate. (S)-Dihydroorotate + NAD+ <=> Orotate + H+ + NADH (R01869, EC 1.3.1.14). Catalysed by dihydroorotate dehydrogenase electron transfer subunit: MKD34_06660; dihydroorotate dehydrogenase (NAD+) catalytic subunit: MKD34_06655.
5. Orotate + 5-Phospho-alpha-D-ribose 1-diphosphate <=> Orotidine 5'-phosphate. Orotidine 5'-phosphate + Diphosphate <=> Orotate + 5-Phospho-alpha-D-ribose 1-diphosphate (R01870, EC 2.4.2.10). Catalysed by orotate phosphoribosyltransferase: pyrE (MKD34_06640).
6. Orotidine 5'-phosphate => UMP. Orotidine 5'-phosphate <=> UMP + CO2 (R00965, EC 4.1.1.23). Catalysed by orotidine-5'-phosphate decarboxylase: pyrF (MKD34_06650).

Pyrimidine deoxyribonucleotide biosynthesis, UDP => dTTP (module M00938, partly present)
1. UDP => dUDP. Reaction R02018 (MKD34_09215, MKD34_09220), as in step 7 of module M00053.
2. dUDP <=> dUTP. Reaction R02331 (ndk), as in step 8 of module M00053.
3. dUTP => dUMP. dUTP + H2O <=> dUMP + Diphosphate (R02100, EC 3.6.1.23). Catalysed by dUTP diphosphatase: dut (MKD34_02550).
4. dUMP => dTMP. Reaction R02101 or R06613. No gene is listed for this step.
5. dTMP => dTDP. ATP + dTMP <=> ADP + dTDP (R02094, EC 2.7.4.9). Catalysed by dTMP kinase: MKD34_05325.
6. dTDP <=> dTTP. ATP + dTDP <=> ADP + dTTP (R02093, EC 2.7.4.6). Catalysed by nucleoside-diphosphate kinase: ndk.

Pyrimidine degradation, uracil => beta-alanine, thymine => 3-aminoisobutanoate (module M00046, partly present)
1. Uracil <=> 5,6-Dihydrouracil. Reaction R00978 or R00977. No gene is listed for this step.
2. 5,6-Dihydrouracil <=> 3-Ureidopropionate. 5,6-Dihydrouracil + H2O <=> 3-Ureidopropionate (R02269, EC 3.5.2.2). Catalysed by dihydropyrimidinase: hydA (MKD34_11625).
3. 3-Ureidopropionate => beta-Alanine. 3-Ureidopropionate + H2O <=> beta-Alanine + CO2 + Ammonia (R00905, EC 3.5.1.6). Catalysed by beta-ureidopropionase / N-carbamoyl-L-amino-acid hydrolase: MKD34_13695.
4. New starting compound: Thymine <=> (R)-5,6-Dihydrothymine. Reaction R01415 or R11026. No gene is listed for this step.
5. (R)-5,6-Dihydrothymine <=> (R)-3-Ureidoisobutyrate. (R)-5,6-Dihydrothymine + H2O <=> (R)-3-Ureidoisobutyrate (R03055, EC 3.5.2.2). Catalysed by dihydropyrimidinase: hydA.
6. (R)-3-Ureidoisobutyrate => (R)-3-Amino-2-methylpropanoate. (R)-3-Ureidoisobutyrate + H2O <=> (R)-3-Amino-2-methylpropanoate + CO2 + Ammonia (R04666, EC 3.5.1.6). Catalysed by beta-ureidopropionase / N-carbamoyl-L-amino-acid hydrolase: MKD34_13695.

Further reactions
* Uracil => UMP. UMP + Diphosphate <=> Uracil + 5-Phospho-alpha-D-ribose 1-diphosphate (R00966, EC 2.4.2.9). Catalysed by uracil phosphoribosyltransferase: upp (MKD34_07345).
* UMP => Uridine. UMP + H2O <=> Uridine + Orthophosphate (R00963, EC 3.1.3.5). Catalysed by 5'-nucleotidase / UDP-sugar diphosphatase: MKD34_01690, MKD34_13400.
* Uridine => UMP. ATP + Uridine <=> ADP + UMP (R00964, EC 2.7.1.48). Catalysed by uridine kinase: udk (MKD34_04515), MKD34_07035.
* Uracil <=> Pseudouridine 5'-phosphate. Uracil + D-Ribose 5-phosphate <=> Pseudouridine 5'-phosphate + H2O (R01055, EC 4.2.1.70). Catalysed by pseudouridylate synthase: MKD34_00220.
* Uridine => UMP. UTP + Uridine <=> UDP + UMP (R00967). Catalysed by uridine kinase: udk, MKD34_07035.
* Uridine => UMP. GTP + Uridine <=> GDP + UMP (R00968, EC 2.7.1.48). Catalysed by uridine kinase: udk, MKD34_07035.
* Uridine => UMP. ITP + Uridine <=> IDP + UMP (R00970). Catalysed by uridine kinase: udk, MKD34_07035.
* Uridine => Uracil. Uridine + H2O <=> Uracil + D-Ribose (R01080, EC 3.2.2.3, 3.2.2.8). Catalysed by pyrimidine-specific ribonucleoside hydrolase: MKD34_12040.
* Uridine <=> Uracil. Uridine + Orthophosphate <=> Uracil + alpha-D-Ribose 1-phosphate (R01876, EC 2.4.2.2). Catalysed by pyrimidine-nucleoside phosphorylase: MKD34_10360; purine/pyrimidine-nucleoside phosphorylase: MKD34_09430.
* Uridine => UMP. dGTP + Uridine <=> dGDP + UMP (R01880). Catalysed by uridine kinase: udk, MKD34_07035.
* Uridine => UMP. dTTP + Uridine <=> dTDP + UMP (R02097). Catalysed by uridine kinase: udk, MKD34_07035.
* Uridine => UMP. dCTP + Uridine <=> dCDP + UMP (R02327). Catalysed by uridine kinase: udk, MKD34_07035.
* Uridine => UMP. dUTP + Uridine <=> dUDP + UMP (R02332). Catalysed by uridine kinase: udk, MKD34_07035.
* dUMP => dUDP. ATP + dUMP <=> ADP + dUDP (R02098, EC 2.7.4.9). Catalysed by dTMP kinase: MKD34_05325.
* dUMP => Deoxyuridine. dUMP + H2O <=> Deoxyuridine + Orthophosphate (R02102, EC 3.1.3.5). Catalysed by 5'-nucleotidase / UDP-sugar diphosphatase: MKD34_01690, MKD34_13400.
* Deoxyuridine => dUMP. ATP + Deoxyuridine <=> ADP + dUMP (R02099, EC 2.7.1.21). Catalysed by thymidine kinase: MKD34_07700.
* Deoxyuridine <=> Uracil. Deoxyuridine + Orthophosphate <=> Uracil + 2-Deoxy-D-ribose 1-phosphate (R02484, EC 2.4.2.2). Catalysed by pyrimidine-nucleoside phosphorylase: MKD34_10360.
* dTMP => Thymidine. dTMP + H2O <=> Thymidine + Orthophosphate (R01569, EC 3.1.3.5). Catalysed by 5'-nucleotidase / UDP-sugar diphosphatase: MKD34_01690, MKD34_13400.
* Thymidine => dTMP. ATP + Thymidine <=> ADP + dTMP (R01567, EC 2.7.1.21). Catalysed by thymidine kinase: MKD34_07700.
* Thymidine <=> Thymine + 2-Deoxy-D-ribose 1-phosphate. Thymidine + Orthophosphate <=> Thymine + 2-Deoxy-D-ribose 1-phosphate (R01570, EC 2.4.2.2). Catalysed by pyrimidine-nucleoside phosphorylase: MKD34_10360; purine/pyrimidine-nucleoside phosphorylase: MKD34_09430.
* dTTP => dTMP. dTTP + H2O <=> dTMP + Diphosphate (R11323, EC 3.6.1.9, 3.6.1.-). Catalysed by nucleoside triphosphate diphosphatase: mazG (MKD34_00195); nucleoside triphosphate pyrophosphatase: MKD34_06870.
* UTP => UMP. UTP + H2O <=> UMP + Diphosphate (R00662, EC 3.6.1.9, 3.6.1.-). Catalysed by nucleoside triphosphate diphosphatase: mazG; nucleoside triphosphate pyrophosphatase: MKD34_06870.
* UTP => dUTP. UTP + Formate <=> dUTP + CO2 + H2O (R11635, EC 1.1.98.6). Catalysed by ribonucleoside-triphosphate reductase (formate): nrdD (MKD34_11035).
* CTP => CMP. CTP + H2O <=> CMP + Diphosphate (R00515, EC 3.6.1.9, 3.6.1.-). Catalysed by nucleoside triphosphate diphosphatase: mazG; nucleoside triphosphate pyrophosphatase: MKD34_06870.
* Cytosine <=> Cytidine. Cytidine + Orthophosphate <=> Cytosine + alpha-D-Ribose 1-phosphate (R02296, EC 2.4.2.2). Catalysed by pyrimidine-nucleoside phosphorylase: MKD34_10360; purine/pyrimidine-nucleoside phosphorylase: MKD34_09430.
* Cytidine => CMP. ATP + Cytidine <=> ADP + CMP (R00513, EC 2.7.1.48). Catalysed by uridine kinase: udk, MKD34_07035.
* CMP => Cytidine. CMP + H2O <=> Cytidine + Orthophosphate (R00511, EC 3.1.3.5). Catalysed by 5'-nucleotidase / UDP-sugar diphosphatase: MKD34_01690, MKD34_13400.
* Cytidine => CMP. UTP + Cytidine <=> UDP + CMP (R00516). Catalysed by uridine kinase: udk, MKD34_07035.
* CMP <=> CDP. ATP + CMP <=> ADP + CDP (R00512, EC 2.7.4.25). Catalysed by CMP/dCMP kinase: cmk (MKD34_03210).
* dCMP => dUMP. dCMP + H2O <=> dUMP + Ammonia (R01663, EC 3.5.4.12). Catalysed by dCMP deaminase: MKD34_08055.
* dCMP => Deoxycytidine. dCMP + H2O <=> Deoxycytidine + Orthophosphate (R01664, EC 3.1.3.5). Catalysed by 5'-nucleotidase / UDP-sugar diphosphatase: MKD34_01690, MKD34_13400.
* dCMP <=> dCDP. ATP + dCMP <=> ADP + dCDP (R01665, EC 2.7.4.25). Catalysed by CMP/dCMP kinase: cmk.
* 2'-Deoxy-5-hydroxymethylcytidine-5'-diphosphate => 2'-Deoxy-5-hydroxymethylcytidine-5'-triphosphate. 2'-Deoxy-5-hydroxymethylcytidine-5'-diphosphate + ATP <=> 2'-Deoxy-5-hydroxymethylcytidine-5'-triphosphate + ADP (R00139, EC 2.7.4.6). Catalysed by nucleoside-diphosphate kinase: ndk.
* Deoxycytidine => Deoxyuridine. Deoxycytidine + H2O <=> Deoxyuridine + Ammonia (R02485, EC 3.5.4.5). Catalysed by cytidine deaminase: cdd (MKD34_01970).
* Cytidine => CMP. GTP + Cytidine <=> GDP + CMP (R00517, EC 2.7.1.48). Catalysed by uridine kinase: udk, MKD34_07035.
* Cytidine => CMP. dATP + Cytidine <=> dADP + CMP (R01548). Catalysed by uridine kinase: udk, MKD34_07035.
* Cytidine => Uridine. Cytidine + H2O <=> Uridine + Ammonia (R01878, EC 3.5.4.5). Catalysed by cytidine deaminase: cdd.
* Cytidine => CMP. dGTP + Cytidine <=> dGDP + CMP (R02091). Catalysed by uridine kinase: udk, MKD34_07035.
* Cytidine => Cytosine. Cytidine + H2O <=> Cytosine + D-Ribose (R02137, EC 3.2.2.8). Catalysed by pyrimidine-specific ribonucleoside hydrolase: MKD34_12040.
* Cytidine => CMP. dCTP + Cytidine <=> dCDP + CMP (R02371). Catalysed by uridine kinase: udk, MKD34_07035.
* Cytidine => CMP. dUTP + Cytidine <=> dUDP + CMP (R02372). Catalysed by uridine kinase: udk, MKD34_07035.
* CTP => dCTP. CTP + Formate <=> dCTP + CO2 + H2O (R11636, EC 1.1.98.6). Catalysed by ribonucleoside-triphosphate reductase (formate): nrdD.
* Pseudouridine => Pseudouridine 5'-phosphate. ATP + Pseudouridine <=> ADP + Pseudouridine 5'-phosphate (R03315, EC 2.7.1.83). Catalysed by pseudouridine kinase: MKD34_00225.
* 2',3'-Cyclic UMP => 3'-UMP. 2',3'-Cyclic UMP + H2O <=> 3'-UMP (R03538, EC 3.1.4.16). Catalysed by 2',3'-cyclic-nucleotide 2'-phosphodiesterase / 3'-nucleotidase: MKD34_01575, MKD34_09915, MKD34_09970; 2',3'-cyclic-nucleotide 2'-phosphodiesterase: MKD34_03220.
* 3'-UMP => Uridine. 3'-UMP + H2O <=> Uridine + Orthophosphate (R01877, EC 3.1.3.6). Catalysed by 2',3'-cyclic-nucleotide 2'-phosphodiesterase / 3'-nucleotidase: MKD34_01575, MKD34_09915, MKD34_09970.
* 2',3'-Cyclic CMP => 3'-CMP. 2',3'-Cyclic CMP + H2O <=> 3'-CMP (R03929, EC 3.1.4.16). Catalysed by 2',3'-cyclic-nucleotide 2'-phosphodiesterase / 3'-nucleotidase: MKD34_01575, MKD34_09915, MKD34_09970; 2',3'-cyclic-nucleotide 2'-phosphodiesterase: MKD34_03220.
* 3'-CMP => Cytidine. 3'-CMP + H2O <=> Cytidine + Orthophosphate (R02370, EC 3.1.3.6). Catalysed by 2',3'-cyclic-nucleotide 2'-phosphodiesterase / 3'-nucleotidase: MKD34_01575, MKD34_09915, MKD34_09970.

Modules complete in this genome
* Pyrimidine ribonucleotide biosynthesis, UMP => UDP/UTP,CDP/CTP (M00052)
* Deoxyribonucleotide biosynthesis, ADP/GDP/CDP/UDP => dATP/dGTP/dCTP/dUTP (M00053)
